Organism: Salvia bowleyana
Source: MapMan bin assignment (PLAZA 5.0)

Genes assigned to this bin (2):
- SalBow1G8028
- SalBow8G3033

MapMan bin: Phytohormone action > brassinosteroid > biosynthesis > 6-deoxocastasterone 6-oxidase (BR6OX)
Identifier: 11.3.1.5
Parent bin: Phytohormone action > brassinosteroid > biosynthesis
